Organism: Rosa multiflora
Source: RmultifloraCyc enzyme list, placed on PMN pathways by enzyme name (computationally predicted pathway/genome database)

Reaction steps:
1. ATP + D-myo-inositol 1,3,4,5,6-pentakisphosphate => ADP + phytate + H+ (EC 2.7.1.158)
   enzyme: inositol-1,3,4,5,6-pentakisphosphate 2-kinase, encoded by RMU_SSC0000452.1_G000003, RMU_SC0017046.1_G000001, RMU_SC0002292.1_G000003, RMU_SC0011127.1_G000001
2. ATP + phytate => ADP + 1D-myoinositol 5-diphosphate 1,2,3,4,6-pentakisphosphate (EC 2.7.4.21)
   enzyme: inositol hexakisphosphate kinase, encoded by RMU_SSC0000440.1_G000010, RMU_SC0006410.1_G000011, RMU_SSC0000399.1_G000001
3. 1D-myoinositol 5-diphosphate 1,2,3,4,6-pentakisphosphate + ATP => 3,5-bisdiphosphoinositol-1D-myo-inositol 2,3,4,6-tetrakisphosphate + ADP (EC 2.7.4.24)
   no enzyme is linked to this step in the database
4. ATP + phytate => ADP + 1D-myo-inositol 1-diphosphate 2,3,4,5,6-pentakisphosphate (EC 2.7.4.24)
   enzyme: inositol hexakisphosphate 1-kinase, encoded by RMU_SSC0000440.1_G000010, RMU_SSC0000399.1_G000001
   follows step 1
5. 1D-myo-inositol 1-diphosphate 2,3,4,5,6-pentakisphosphate + ATP => 1D-myo-inositol 1,5-bis(diphosphate) 2,3,4,6-tetrakisphosphate + ADP (EC 2.7.4.21, 2.7.4.24)
   enzyme: 1-diphosphoinositol pentakisphosphate 5-kinase, encoded by RMU_SSC0000440.1_G000010, RMU_SC0006410.1_G000011, RMU_SSC0000399.1_G000001
6. ATP + phytate + H+ => ADP + 1D-myo-inositol 3-diphosphate 1,2,4,5,6-pentakisphosphate (EC 2.7.4)
   no enzyme is linked to this step in the database
   follows step 1
7. 1D-myo-inositol 3-diphosphate 1,2,4,5,6-pentakisphosphate + ATP => 3,5-bisdiphosphoinositol-1D-myo-inositol 2,3,4,6-tetrakisphosphate + ADP + H+ (EC 2.7.4.24)
   no enzyme is linked to this step in the database
8. 1D-myoinositol 5-diphosphate 1,2,3,4,6-pentakisphosphate + ATP => 1D-myo-inositol 1,5-bis(diphosphate) 2,3,4,6-tetrakisphosphate + ADP (EC 2.7.4.24)
   enzyme: 5-diphosphoinositol-pentakisphosphate 1-kinase, encoded by RMU_SSC0000440.1_G000010, RMU_SSC0000399.1_G000001
   follows step 2
9. ATP + D-myo-inositol 1,3,4,5,6-pentakisphosphate => a diphospho-1D-myo-inositol tetrakisphosphate + ADP (EC 2.7.1)
   no enzyme is linked to this step in the database

Genes (7): RMU_SSC0000452.1_G000003, RMU_SC0017046.1_G000001, RMU_SC0002292.1_G000003, RMU_SC0011127.1_G000001, RMU_SSC0000440.1_G000010, RMU_SC0006410.1_G000011, RMU_SSC0000399.1_G000001

The pathway described above is: inositol diphosphates biosynthesis

Identifier: PWY-6369
Synonyms: diphosphorylated inositol polyphosphates biosynthesis; inositol pyrophosphates biosynthesis
Pathway class: Cyclitol Biosynthesis
Evidence in the reference record: computational

Summary (from the reference record of this pathway):
In the early 1990s, two groups working independently discovered a novel subgroup of the inositol phosphate signaling family in which diphosphate groups are added to D-myo-inositol 1,3,4,5,6-pentakisphosphate and 1D-myo-inositol 1,2,3,4,5,6-hexakisphosphate [PMID 8440693, 8382679], forming compounds that are now known as "inositol pyrophosphates" or "diphosphoinositol polyphosphates" [PMID 16429326]. These molecules have been reported to be involved in the regulation of vesicle trafficking [PMID 12391334], transcription [PMID 12828642], chemotaxis [PMID 13678580], telomere maintenance [PMID 15561716, 15665079], apoptosis [PMID 15533939, 11337497], and DNA repair [PMID 11851397], and to mediate environmental stress responses [PMID 11956213, 15316027, 15342793, 15936174].

The concentration of the molecules appear to be tightly regulated with an extremely rapid turnover [PMID 19326391]. By inhibiting the enzymes that remove the pyrophosphate groups (encoded by NUDT3, NUDT4, NUDT10 and NUDT11) it was possible to calculate that their cellular pools were normally turning over at least 10 times every 40 min [PMID 8343137].

The pathway that leads to the biosynthesis of inositol pyrophosphates has been illucidated. Two main classes of enzymes are involved in yeast and mammals: 5-kinases (encoded in mammals by IP6K1, IP6K2 and IP6K3, and in yeast by KcsI) [PMID 10574768, 11502751] and 1/3 kinases (encoded in mammals by PPIP5K1 and PPIP5K2 and in yeast by Vip1) [PMID 17412958, 18981179].

All of these enzymes can phosphorylate 1D-myo-inositol 1,2,3,4,5,6-hexakisphosphate, generating either 1D-myoinositol 5-diphosphate 1,2,3,4,6-pentakisphosphate (in the case of IP6K) or a mixture of 1D-myo-inositol 1-diphosphate 2,3,4,5,6-pentakisphosphate and 1D-myo-inositol 3-diphosphate 1,2,4,5,6-pentakisphosphate (in the case of PPIP5K). These compounds, which contain a single pyrophosphate, are also known simply as InsP7. In addition, each enzyme class can continue to phosphorylate the product of the other enzyme class, resulting in a mixture of 1D-myo-inositol 1,5-bis(diphosphate) 2,3,4,6-tetrakisphosphate and 3,5-bisdiphosphoinositol-1D-myo-inositol 2,3,4,6-tetrakisphosphate, also known as InsP8 [PMID 18981179].

Another inositol pyrophosphate that is found in cells is a diphospho-1D-myo-inositol tetrakisphosphate, whose exact stereomeric structure has not been defined yet. This compound is synthesized from D-myo-inositol 1,3,4,5,6-pentakisphosphate by the three IP6K [PMID 10827188], as well as the inositol 1,3,4,6-tetrakisphosphate 5-kinase (IPMK) [PMID 11226235].
